NAD(+) biosynthesis in Winogradskyella epiphytica

Class: Cofactor biosynthesis. Proteins placed by automatic annotation (unreviewed entries).

Sub-pathway: nicotinate D-ribonucleotide from nicotinate
Step 1 of 1: nicotinate phosphoribosyltransferase (EC 6.3.4.21). Genes: DFQ11_102506 (A0A2V4WXE4)
  5-phospho-alpha-D-ribose 1-diphosphate + nicotinate + ATP + H2O = nicotinate beta-D-ribonucleotide + ADP + phosphate + diphosphate [RHEA:36163]

Sub-pathway: quinolinate from L-kynurenine
Step 1 of 3: kynurenine 3-monooxygenase (EC 1.14.13.9). Genes: kmo (DFQ11_10158, A0A2V4YFE6)
  L-kynurenine + NADPH + O2 + H(+) = 3-hydroxy-L-kynurenine + NADP(+) + H2O [RHEA:20545]
Step 2 of 3: kynureninase (EC 3.7.1.3). Genes: kynU (DFQ11_10157, A0A2V4WY95)
  L-kynurenine + H2O = anthranilate + L-alanine + H(+) [RHEA:16813]
  3-hydroxy-L-kynurenine + H2O = 3-hydroxyanthranilate + L-alanine + H(+) [RHEA:25143]
Step 3 of 3: 3-hydroxyanthranilate 3,4-dioxygenase (EC 1.13.11.6). Genes: nbaC (DFQ11_10162, A0A2V4XV25)
  3-hydroxyanthranilate + O2 = (2Z,4Z)-2-amino-3-carboxymuconate 6-semialdehyde [RHEA:17953]

Sub-pathway: nicotinate D-ribonucleotide from quinolinate
Step 1 of 1: nicotinate-nucleotide diphosphorylase (carboxylating) (EC 2.4.2.19). Genes: DFQ11_103220 (A0A2V4X743)
  nicotinate beta-D-ribonucleotide + CO2 + diphosphate = quinolinate + 5-phospho-alpha-D-ribose 1-diphosphate + 2 H(+) [RHEA:12733]

Sub-pathway: deamido-NAD(+) from nicotinate D-ribonucleotide
Step 1 of 1: nicotinate-nucleotide adenylyltransferase (EC 2.7.7.18). Genes: nadD (DFQ11_101570, A0A2V4XM33)
  nicotinate beta-D-ribonucleotide + ATP + H(+) = deamido-NAD(+) + diphosphate [RHEA:22860]

Sub-pathway: NAD(+) from deamido-NAD(+) (ammonia route)
Step 1 of 1: NAD(+) synthase (EC 6.3.1.5). Genes: DFQ11_10497 (A0A2V4WV82)
  deamido-NAD(+) + NH4(+) + ATP = AMP + diphosphate + NAD(+) + H(+) [RHEA:21188]
